Organism: Marinithermofilum abyssi. Proteins placed by automatic annotation (unreviewed entries).

Sub-pathway: L-threonine from L-aspartate
Step 1 of 5: aspartate kinase (EC 2.7.2.4). Genes: lysC (GCM10011571_19760, A0A8J2VC03), dapG (GCM10011571_29000, A0A8J2VIP8)
  L-aspartate + ATP = 4-phospho-L-aspartate + ADP [RHEA:23776]
Step 2 of 5: aspartate-semialdehyde dehydrogenase (EC 1.2.1.11). Genes: asd (GCM10011571_29010, A0A8J2Y9K4)
  L-aspartate 4-semialdehyde + phosphate + NADP(+) = 4-phospho-L-aspartate + NADPH + H(+) [RHEA:24284]
Step 3 of 5: homoserine dehydrogenase (EC 1.1.1.3). Genes: thrA (GCM10011571_13910, A0A8J2VBU7), GCM10011571_22940 (A0A8J2VFH4), GCM10011571_20830 (A0A8J2YCT4)
  L-homoserine + NADP(+) = L-aspartate 4-semialdehyde + NADPH + H(+) [RHEA:15761]
Step 4 of 5: homoserine kinase (EC 2.7.1.39). Genes: thrB (GCM10011571_20850, A0A8J2YAS3)
  L-homoserine + ATP = O-phospho-L-homoserine + ADP + H(+) [RHEA:13985]
Step 5 of 5: threonine synthase (EC 4.2.3.1). Genes: thrC (GCM10011571_20840, A0A8J2VFB6)
  O-phospho-L-homoserine + H2O = L-threonine + phosphate [RHEA:10840]

Pathway: L-threonine biosynthesis (amino-acid biosynthesis) in Marinithermofilum abyssi.
